One subsystem of EMBL GEMs Actinoplanes globisporus DSM 43857, a genome-scale metabolic model of Actinoplanes globisporus DSM 43857: 19 reactions and 21 genes.
The model file names no subsystems; reactions are grouped by the subsystem or pathway that their identifiers have in BiGG, VMH, KEGG or MetaCyc, so a group may be only a fragment of its pathway.

1. 3-hydroxyisobutyryl-CoA hydrolase, EC 3.1.2.4
   H2O + (S)-3-Hydroxyisobutyryl-CoA -> CoA + H+ + 3-Hydroxy-2-methylpropanoate  (cytosol)
   Genes: WP_020514039.1

2. 3-hydroxyisobutyrate dehydrogenase, EC 1.1.1.35
   NAD+ + 3-Hydroxy-2-methylpropanoate -> H+ + NADH + (S)-Methylmalonate semialdehyde  (cytosol)
   Genes: WP_020518272.1

3. Acetolactate synthase, EC 2.2.1.6
   H+ + 2 Pyruvate -> (S)-2-Acetolactate + CO2  (cytosol)
   Genes: (WP_020517378.1 and WP_020518072.1) or (WP_020518072.1 and WP_026207015.1)

4. Acyl CoA dehydrogenase  isobutyryl CoA, EC 1.3.99.2
   O2 + 2 Isobutyryl-CoA -> 2 H2O + 2 2-Methylprop-2-enoyl-CoA  (cytosol)
   Genes: WP_020516576.1 or WP_040433794.1

5. Dihydroxy-acid dehydratase (2,3-dihydroxy-3-methylbutanoate), EC 4.2.1.9
   (R)-2,3-Dihydroxy-3-methylbutanoate -> 3-Methyl-2-oxobutanoate + H2O  (cytosol)
   Genes: WP_020508874.1 or WP_026207016.1

6. 2-isopropylmalate synthase, EC 2.3.3.13
   3-Methyl-2-oxobutanoate + Acetyl-CoA + H2O -> 3-Carboxy-3-hydroxy-4-methylpentanoate + CoA + H+  (cytosol)
   Genes: WP_020518064.1 or WP_026206476.1

7. 2-isopropylmalate hydratase, EC 4.2.1.33
   2-Isopropylmaleate + H2O <-> 3-Carboxy-3-hydroxy-4-methylpentanoate  (cytosol)
   Genes: WP_020518040.1 and WP_026207007.1

8. Valine dehydrogenase, EC 1.4.1.23, 1.4.1.9
   H2O + NAD+ + L-Valine <-> 3-Methyl-2-oxobutanoate + H+ + NADH + Ammonium  (cytosol)
   Genes: WP_020516924.1

9. Valine transaminase, EC 2.6.1.6
   2-Oxoglutarate + L-Valine <-> 3-Methyl-2-oxobutanoate + L-Glutamate  (cytosol)
   Genes: WP_020518066.1

10. Isoleucine transaminase, EC 2.6.1.42
   2-Oxoglutarate + L-Isoleucine <-> (S)-3-Methyl-2-oxopentanoate + L-Glutamate  (cytosol)
   Genes: WP_020518066.1

11. Leucine transaminase, EC 2.6.1.67
   2-Oxoglutarate + L-Leucine <-> 4-Methyl-2-oxopentanoate + L-Glutamate  (cytosol)
   Genes: WP_020518066.1

12. L leucine dehydrogenase, EC 1.4.1.9
   H2O + L-Leucine + NAD+ <-> 4-Methyl-2-oxopentanoate + H+ + NADH + Ammonium  (cytosol)
   Genes: WP_020516924.1

13. 3-isopropylmalate dehydrogenase, EC 1.1.1.85
   3-Carboxy-2-hydroxy-4-methylpentanoate + NAD+ -> 3-Carboxy-4-methyl-2-oxopentanoate + H+ + NADH  (cytosol)
   Genes: WP_020518067.1

14. 2-Oxo-4-methyl-3-carboxypentanoate decarboxylation, EC 1.1.1.85
   3-Carboxy-4-methyl-2-oxopentanoate + H+ -> 4-Methyl-2-oxopentanoate + CO2  (cytosol)
   Genes: none (spontaneous)

15. 3-isopropylmalate dehydratase, EC 4.2.1.33
   3-Carboxy-2-hydroxy-4-methylpentanoate <-> 2-Isopropylmaleate + H2O  (cytosol)
   Genes: WP_020518040.1 and WP_026207007.1

16. L-threonine deaminase, EC 4.3.1.19
   L-Threonine -> 2-Oxobutanoate + Ammonium  (cytosol)
   Genes: WP_020516524.1 or WP_020516611.1 or WP_020517025.1 or WP_020517828.1

17. 2-aceto-2-hydroxybutanoate synthase, EC 2.2.1.6
   2-Oxobutanoate + H+ + Pyruvate -> (S)-2-Aceto-2-hydroxybutanoate + CO2  (cytosol)

18. Ketol-acid reductoisomerase (2-Acetolactate), EC 1.1.1.86
   (S)-2-Aceto-2-hydroxybutanoate + H+ + NADPH <-> (R)-2,3-Dihydroxy-3-methylpentanoate + NADP+  (cytosol)
   Genes: WP_020518071.1

19. Dihydroxy-acid dehydratase (2,3-dihydroxy-3-methylpentanoate), EC 4.2.1.9
   (R)-2,3-Dihydroxy-3-methylpentanoate -> (S)-3-Methyl-2-oxopentanoate + H2O  (cytosol)
   Genes: WP_020508874.1 or WP_026207016.1

Genes: WP_020514039.1, WP_020517378.1, WP_020518072.1, WP_026207015.1, WP_020516576.1, WP_040433794.1, WP_020508874.1, WP_026207016.1, WP_020518272.1, WP_020518066.1, WP_020518067.1, WP_020518040.1, WP_026207007.1, WP_020518064.1, WP_026206476.1, WP_020518071.1, WP_020516924.1, WP_020516524.1, WP_020516611.1, WP_020517025.1, WP_020517828.1

Subsystem: Valine, leucine, and isoleucine metabolism